# TWIST2
Organism: Homo sapiens
Evidence: text mining, prediction, high-throughput screens or automatic expansion of pathway diagrams; not curated as such by hand
Identifier: Q8WVJ9
Protein name: Twist-related protein 2

Text-mined or predicted regulation:
- HAND1 (Heart- and neural crest derivatives-expressed protein 1) induces transcription of TWIST2 [ExTRI; PMID 15226298]
- MEF2A (Myocyte-specific enhancer factor 2A) induces transcription of TWIST2 [ExTRI; PMID 11809751]
- PITX2 (Pituitary homeobox 2) induces transcription of TWIST2 [ExTRI; PMID 21109964]
- TWIST2 (Twist-related protein 2) induces transcription of TWIST2 [ExTRI; PMID 11809751]
- Transcription factors without a cited paper, each regulates transcription of TWIST2: CEBPA, E2F1, EGR1, ESR1, FOS, FOXA1, HNF4A, SOX2, STAT1, TFAP2C, TP53 [PAZAR, DoRothEA confidence D]; CTCF [ENCODE-distal, PAZAR, DoRothEA confidence D]; GABPA, NANOG, RAD21 [ENCODE-distal]